# Endocytosis - Azospirillum doebereinerae
KEGG pathway adj04144
Organism: Azospirillum doebereinerae (Prokaryotes > Bacteria > Alphaproteobacteria > Azospirillum)
Projected from a reference pathway through KEGG orthologs, so not all of it need apply to this organism.
Class: Cellular Processes > Transport and catabolism

Endocytosis is a mechanism for cells to remove ligands, nutrients, and plasma membrane (PM) proteins, and lipids from the cell surface, bringing them into the cell interior. Transmembrane proteins entering through clathrin-dependent endocytosis (CDE) have sequences in their cytoplasmic domains that bind to the APs (adaptor-related protein complexes) and enable their rapid removal from the PM. In addition to APs and clathrin, there are numerous accessory proteins including dynamin. Depending on the various proteins that enter the endosome membrane, these cargoes are sorted to distinct destinations. Some cargoes, such as nutrient receptors, are recycled back to the PM. Ubiquitylated membrane proteins, such as activated growth-factor receptors, are sorted into intraluminal vesicles and eventually end up in the lysosome lumen via multivesicular endosomes (MVEs). There are distinct mechanisms of clathrin-independent endocytosis (CIE) depending upon the cargo and the cell type.

## Genes
ACIU1J_11910: VTT domain-containing protein [K01115; EC 3.1.4.4]
